Organism: Cardamine hirsuta
Source: MapMan bin assignment (PLAZA 5.0)

Arginine (5):
CARHR022120, CARHR060120, CARHR128550, CARHR129200, CARHR259850

Gamma-aminobutyrate (3):
CARHR018260, CARHR098090, CARHR101870

Proline (3):
CARHR288760 CARHR276310 CARHR153560

Lysine (7):
CARHR244730, CARHR241180, CARHR044450, CARHR024890, CARHR044440, CARHR024900, CARHR006730

Threonine (2):
CARHR008540, CARHR084550

Cysteine (7):
CARHR043840, CARHR072860, CARHR172470, CARHR016930, CARHR186840, CARHR042800, CARHR043830

Branched-chain (28):
CARHR002440, CARHR010170, CARHR010180, CARHR021790, CARHR037670, CARHR040160, CARHR040980, CARHR045180, CARHR053020, CARHR081460, CARHR088110, CARHR092510, CARHR095210, CARHR105360, CARHR118980, CARHR124130, CARHR124150, CARHR138470, CARHR150580, CARHR150590, CARHR158750, CARHR180150, CARHR204110, CARHR223420, CARHR227490,
CARHR239730, CARHR242170, CARHR279780

Aromatic (15):
CARHR236190 CARHR215290 CARHR110870 CARHR267100 CARHR111240 CARHR144970 CARHR236180 CARHR111180 CARHR230970 CARHR012410 CARHR116810 CARHR230960 CARHR074150 CARHR267270 CARHR216580

Methionine (1):
CARHR046230

MapMan bin: Amino acid metabolism > degradation
Identifier: 4.2
Parent bin: Amino acid metabolism
Child terms with annotated genes: Amino acid metabolism > degradation > arginine (5); Amino acid metabolism > degradation > gamma-aminobutyrate (GABA) (3); Amino acid metabolism > degradation > proline (3); Amino acid metabolism > degradation > lysine (7); Amino acid metabolism > degradation > threonine (2); Amino acid metabolism > degradation > cysteine (7); Amino acid metabolism > degradation > branched-chain amino acid (28); Amino acid metabolism > degradation > aromatic amino acid (15); Amino acid metabolism > degradation > methionine (1)
